Vitamin B12 metabolism in Fusobacterium varium ATCC 27725
Subsystem of AGORA2 Fusobacterium varium ATCC 27725, a genome-scale metabolic model of Fusobacterium varium ATCC 27725, version 2.01. It holds 31 reactions and 32 genes.

1. Cobinamide adenyltransferase, EC 2.5.1.17
   ATP + Cobinamide + proton ⇌ Adenosyl cobinamide + triphosphate(5-)  (cytosol)
   Genes: 469618.3.peg.2051 or 469618.3.peg.969
   MetaNetX MNXR81868

2. Adenosyl cobinamide kinase, EC 2.7.1.156
   Adenosyl cobinamide + ATP → Adenosyl cobinamide phosphate + ADP + proton  (cytosol)
   Genes: 469618.3.peg.2099
   MetaNetX MNXR81559

3. Adenosyl cobinamide phosphate guanyltransferase, EC 2.7.1.156
   Adenosyl cobinamide phosphate + GTP + proton → Adenosine-GDP-cobinamide + Diphosphate  (cytosol)
   Genes: 469618.3.2099_35.peg
   MetaNetX MNXR356

4. Adenosylcobalamin 5-phosphate synthase, EC 3.1.3.73
   Adenosine-GDP-cobinamide + N1-(alpha-D-ribosyl)-5,6-dimethylbenzimidazole → Adenosylcobalamin + GMP + proton  (cytosol)
   Genes: 469618.3.2100_37.peg
   MetaNetX MNXR81563

5. cob(I)alamin adenosyltransferase, EC 2.5.1.17
   ATP + Cob(I)alamin + proton ⇌ Adenosylcobalamin + triphosphate(5-)  (cytosol)
   Genes: 469618.3.peg.2051 or 469618.3.peg.969
   MetaNetX MNXR81874

6. Adenosyl cobinamide kinase (GTP), EC 2.7.1.156
   Adenosyl cobinamide + GTP → Adenosyl cobinamide phosphate + GDP + proton  (cytosol)
   Genes: 469618.3.peg.2099
   MetaNetX MNXR85460

7. Precorrin-5 C1-methyltransferase, step 2
   S-Adenosyl-L-methionine + Cobalt-precorrin-5b → S-Adenosyl-L-homocysteine + cobalt-precorrin 6  (cytosol)
   Genes: 469618.3.1497_13.peg
   MetaNetX MNXR71638

8. precorrin-6A reductase, EC 1.3.1.54
   cobalt-precorrin 6 + proton + Nicotinamide adenine dinucleotide phosphate - reduced → cobalt-dihydro-precorrin 6 + Nicotinamide adenine dinucleotide phosphate  (cytosol)
   Genes: 469618.3.1490_15.peg
   MetaNetX MNXR82030

9. precorrin-6Y C5,15-methyltransferase (decarboxylating), EC 2.1.1.132
   2 S-Adenosyl-L-methionine + cobalt-dihydro-precorrin 6 → 2 S-Adenosyl-L-homocysteine + Carbon dioxide + cobalt-precorrin 8 + proton  (cytosol)
   Genes: 469618.3.1496_21.peg
   MetaNetX MNXR71639

10. precorrin-8X methylmutase, EC 5.4.1.2
   cobalt-precorrin 8 ⇌ Cobyrinate  (cytosol)
   Genes: 469618.3.1498_24.peg
   MetaNetX MNXR82041

11. Cob(II)yrinate a,c-diamide synthase (glutamine-hydrolysing), EC 6.3.1.-
   2 ATP + Cobyrinate + 2 L-glutamine + Water → 2 ADP + Cob(II)yrinate a,c diamide + 2 L-glutamate + proton + Diphosphate  (cytosol)
   Genes: 469618.3.1499_27.peg
   MetaNetX MNXR82083

12. cob(II)yrinic acid a,c-diamide reductase, EC 1.16.8.1
   2 Cob(II)yrinate a,c diamide + Nicotinamide adenine dinucleotide - reduced → 2 Cob(I)yrinate a,c diamide + proton + Nicotinamide adenine dinucleotide  (cytosol)
   Genes: 469618.3.peg.1499
   MetaNetX MNXR71302

13. cob(I)yrinic acid a,c-diamide adenosyltransferase, EC 2.5.1.17
   ATP + Cob(I)yrinate a,c diamide + proton → Adenosyl cobyrinate diamide + triphosphate(5-)  (cytosol)
   Genes: 469618.3.1639_31.peg or 469618.3.2051_31.peg or 469618.3.969_31.peg
   MetaNetX MNXR82082

14. adenosylcobyric acid synthase (glutamine-hydrolysing), EC 6.3.5.10
   Adenosyl cobyrinate diamide + 4 ATP + 4 L-glutamine + 4 Water → adenosyl-cobyric acid + 4 ADP + 4 L-glutamate + 4 proton + 4 hydrogenphosphate  (cytosol)
   Genes: 469618.3.1119.peg or 469618.3.1502.peg
   MetaNetX MNXR81554

15. adenosylcobinamide-phosphate synthase, EC 6.3.1.10
   adenosyl-cobyric acid + D-1-Aminopropan-2-ol O-phosphate + ATP → Adenosyl cobinamide phosphate + ADP + proton + hydrogenphosphate  (cytosol)
   Genes: 469618.3.1501.peg
   MetaNetX MNXR469

16. precorrin-3B C17-methyltransferase, EC 2.1.1.131
   S-Adenosyl-L-methionine + Precorrin 3B → S-Adenosyl-L-homocysteine + 3 proton + Precorrin 4  (cytosol)
   Genes: 469618.3.1491_9.peg or 469618.3.1492_9.peg
   MetaNetX MNXR4114

17. precorrin-6A reductase, EC 1.3.1.54
   proton + Nicotinamide adenine dinucleotide phosphate - reduced + Precorrin 6A → Nicotinamide adenine dinucleotide phosphate + Precorrin 6B  (cytosol)
   Genes: 469618.3.1490_15.peg
   MetaNetX MNXR83575

18. precorrin-6Y C5,15-methyltransferase (decarboxylating), EC 2.1.1.132
   2 S-Adenosyl-L-methionine + Precorrin 6B → 2 S-Adenosyl-L-homocysteine + Carbon dioxide + 2 proton + Precorrin 8  (cytosol)
   Genes: 469618.3.1495_17.peg
   MetaNetX MNXR82040

19. precorrin-8X methylmutase, EC 5.4.1.2
   proton + Precorrin 8 → Hydrogenobyrinate  (cytosol)
   Genes: 469618.3.1498_24.peg
   MetaNetX MNXR83577

20. Hydrogenobyrinate  <=> Hydrogenobyrinate a,c diamide, EC 6.3.5.9, 6.3.5.11
   2 ATP + 2 L-glutamine + Water + Hydrogenobyrinate → 2 ADP + 2 L-glutamate + proton + Hydrogenobyrinate a,c diamide + Diphosphate  (cytosol)
   Genes: 469618.3.1499_27.peg
   MetaNetX MNXR69835

21. cobaltochelatase, EC 6.6.1.2
   ATP + Co2+ + Water + Hydrogenobyrinate a,c diamide → ADP + Cob(II)yrinate a,c diamide + 3 proton + hydrogenphosphate  (cytosol)
   Genes: 469618.3.1682_48.peg or 469618.3.1683_48_47.peg or 469618.3.1683_48_47.peg
   MetaNetX MNXR82024

22. alpha-ribazole 5-phosphate phosphatase, EC 3.1.3.-
   N1-(5-Phospho-alpha-D-ribosyl)-5,6-dimethylbenzimidazole + Water → hydrogenphosphate + N1-(alpha-D-ribosyl)-5,6-dimethylbenzimidazole  (cytosol)
   Genes: 469618.3.peg.2101
   MetaNetX MNXR4671

23. threonine-phosphate decarboxylase, EC 4.1.1.81
   proton + L-Threonine O-3-phosphate → D-1-Aminopropan-2-ol O-phosphate + Carbon dioxide  (cytosol)
   Genes: 469618.3.1500.peg
   MetaNetX MNXR5061

24. uroporphyrinogen methyltransferase, EC 2.1.1.107
   2 S-Adenosyl-L-methionine + Uroporphyrinogen III → 2 S-Adenosyl-L-homocysteine + dihydrosirohydrochlorin + proton  (cytosol)
   Genes: 469618.3.peg.1349
   MetaNetX MNXR5286

25. sirohydrochlorin cobaltochelatase, EC 4.99.1.3
   Co2+ + dihydrosirohydrochlorin → cobalt-precorrin 2 + 3 proton  (cytosol)
   Genes: 469618.3.peg.2256
   MetaNetX MNXR82402

26. precorrin-2 C20-methyltransferase, EC 2.1.1.130
   S-Adenosyl-L-methionine + cobalt-precorrin 2 → S-Adenosyl-L-homocysteine + cobalt-precorrin 3 + proton  (cytosol)
   Genes: 469618.3.1494.peg
   MetaNetX MNXR82029

27. precorrin-3B C17-methyltransferase, EC 2.1.1.131
   S-Adenosyl-L-methionine + cobalt-precorrin 3 → S-Adenosyl-L-homocysteine + cobalt-precorrin 4  (cytosol)
   Genes: 469618.3.1491_9.peg or 469618.3.1492_9.peg
   MetaNetX MNXR68567

28. precorrin-4 C11-methyltransferase, EC 2.1.1.133
   S-Adenosyl-L-methionine + cobalt-precorrin 4 → S-Adenosyl-L-homocysteine + cobalt-precorrin 5 + proton  (cytosol)
   Genes: 469618.3.1493.peg
   MetaNetX MNXR68568

29. precorrin-5 C1-methyltransferase, EC 2.1.1.-
   S-Adenosyl-L-methionine + cobalt-precorrin 5 + Water → Acetaldehyde + S-Adenosyl-L-homocysteine + cobalt-precorrin 6 + proton  (cytosol)
   Genes: 469618.3.peg.1497
   MetaNetX MNXR68569

30. sirohydrochlorin dehydrogenase (NAD), EC 1.3.1.76, 2.1.1.107
   dihydrosirohydrochlorin + Nicotinamide adenine dinucleotide → proton + Nicotinamide adenine dinucleotide - reduced + sirohydrochlorin  (cytosol)
   Genes: 469618.3.1346_1.peg or 469618.3.1349_2.peg
   MetaNetX MNXR69898

31. sirohydrochlorin cobaltochelatase, irreversible, EC 4.99.1.3
   Co2+ + sirohydrochlorin → cobalt-precorrin 2 + proton  (cytosol)
   Genes: 469618.3.2256_3.peg
   MetaNetX MNXR85382